MapMan bin: Photosynthesis > photophosphorylation > linear electron flow > ferredoxin-NADP reductase (FNR) activity > FNR-regulatory protein (LIR1)
Species: Amborella trichopoda
Database: MapMan bin assignment (PLAZA 5.0)
Identifier: 1.1.5.2.3
Parent bin: Photosynthesis > photophosphorylation > linear electron flow > ferredoxin-NADP reductase (FNR) activity

Genes assigned to this bin (1):
- ATR0582G340
